# Lipid metabolism > lipid droplet-associated activities > associated factor (OBAP)

Organism: Manihot esculenta
Source: MapMan bin assignment (MapMan store resource 540)

Genes assigned to this bin (3):
- LOC110614284 (oil body-associated protein 1A)
- LOC110602621 (oil body-associated protein 2C)
- LOC110604701 (oil body-associated protein 2A)

Identifier: 5.8.7
Parent bin: Lipid metabolism > lipid droplet-associated activities
